Pyruvate oxidation in Leifsonia xyli sub cynodontis DSM 46306

Genome GCF_000470775.1 (Actinomycetota); 4 of 10 orthologous groups present.

- AcoB, Pyruvate/2-oxoglutarate/acetoin dehydrogenase complex, dehydrogenase (E1) component, beta subunit (COG0022; EC 1.2.4.1): O159_RS12460 (WP_043994357.1, 319 aa)
  N(6)-[(R)-lipoyl]-L-lysyl-[protein] + pyruvate + H(+) = N(6)-[(R)-S(8)-acetyldihydrolipoyl]-L-lysyl-[protein] + CO2
- AceF, Pyruvate/2-oxoglutarate dehydrogenase complex, dihydrolipoamide acyltransferase (E2) component (COG0508; EC 2.3.1.12): O159_RS07150 (WP_021755088.1, 489 aa), O159_RS09985 (WP_021755686.1, 1299 aa), O159_RS12455 (WP_021756131.1, 452 aa)
  N(6)-[(R)-dihydrolipoyl]-L-lysyl-[protein] + acetyl-CoA = N(6)-[(R)-S(8)-acetyldihydrolipoyl]-L-lysyl-[protein] + CoA
- AcoA, TPP-dependent pyruvate or acetoin dehydrogenase subunit alpha (COG1071; EC 1.2.4.1): O159_RS12465 (WP_021756133.1, 379 aa)
  N(6)-[(R)-lipoyl]-L-lysyl-[protein] + pyruvate + H(+) = N(6)-[(R)-S(8)-acetyldihydrolipoyl]-L-lysyl-[protein] + CO2
- AceE, Pyruvate dehydrogenase complex, dehydrogenase (E1) component (COG2609; EC 1.2.4.1): O159_RS06180 (WP_021754892.1, 908 aa)
  N(6)-[(R)-lipoyl]-L-lysyl-[protein] + pyruvate + H(+) = N(6)-[(R)-S(8)-acetyldihydrolipoyl]-L-lysyl-[protein] + CO2
Not found in this genome: PorA (COG0674), PorB (COG1013), PorG (COG1014), PorD (COG1144), PflD (COG1882), PDC1 (COG3961)
